Flagellar assembly - Oceanicola sp. D3
KEGG pathway ocd02040
Organism: Oceanicola sp. D3 (Prokaryotes > Bacteria > Alphaproteobacteria > Oceanicola)
Derived from the reference map by orthology, which does not show that the pathway is active here.
Only part of this genome's gene assignments is listed here.
Class: Cellular Processes > Cell motility

Genes:
- flgA (FHY55_03415): flagellar basal body P-ring formation protein FlgA [K02386]
- flgC (FHY55_03440): flagellar basal-body rod protein FlgC [K02388]
- flgD (FHY55_18765): flagellar basal-body rod modification protein FlgD [K02389]
- FHY55_03425: flagellar hook-basal body complex protein [K02391]
- flgG (FHY55_03420): flagellar basal-body rod protein FlgG [K02392]
- FHY55_03550: flagellar basal body P-ring protein FlgI [K02394]
- flgK (FHY55_03560): flagellar hook-associated protein 1 [K02396]
- flhA (FHY55_03495): flagellar biosynthesis protein FlhA [K02400]
- FHY55_18785: flagellin [K02406]
- fliE (FHY55_03435): flagellar hook-basal body complex protein FliE [K02408]
- fliF (FHY55_03530): flagellar M-ring protein FliF [K02409]
- FHY55_09535: flagellar motor switch protein FliG [K02410]
- FHY55_03450: FliI/YscN family ATPase [K02412; EC 7.4.2.8]
- fliP (FHY55_03545): flagellar biosynthesis protein FliP [K02419]
- motA (FHY55_03510): chemotaxis protein MotA [K02556]
- rpoD (FHY55_15150): RNA polymerase primary sigma factor [K03086]
